# Nitrotoluene degradation - Burkholderia stabilis
KEGG pathway bstl00633
Organism: Burkholderia stabilis (Prokaryotes > Bacteria > Betaproteobacteria > Burkholderia)
Genes are placed on KEGG's reference pathway by orthology. The organism may not use every step.
Class: Metabolism > Xenobiotics biodegradation and metabolism

Reactions:
- Trinitrotoluene => 4-Hydroxylamino-2,6-dinitrotoluene. Trinitrotoluene + 2 NADPH + 2 H+ <=> 4-Hydroxylamino-2,6-dinitrotoluene + 2 NADP+ + H2O (R08014, EC 1.-.-.-). Catalysed by N-ethylmaleimide reductase: BBJ41_26945, BBJ41_18490, BBJ41_36885, BBJ41_25820.
- Trinitrotoluene => 4-Hydroxylamino-2,6-dinitrotoluene. Trinitrotoluene + 2 NADH + 2 H+ <=> 4-Hydroxylamino-2,6-dinitrotoluene + 2 NAD+ + H2O (R08017, EC 1.-.-.-). Catalysed by N-ethylmaleimide reductase: BBJ41_26945, BBJ41_18490, BBJ41_36885, BBJ41_25820.
- Trinitrotoluene => 2-Hydroxylamino-4,6-dinitrotoluene. Trinitrotoluene + 2 NADH + 2 H+ <=> 2-Hydroxylamino-4,6-dinitrotoluene + 2 NAD+ + H2O (R08042, EC 1.-.-.-). Catalysed by N-ethylmaleimide reductase: BBJ41_26945, BBJ41_18490, BBJ41_36885, BBJ41_25820.
